Selenocysteinyl-tRNA(Sec) biosynthesis in Streptomyces antioxidans

Class: Aminoacyl-tRNA biosynthesis. Proteins placed by automatic annotation (unreviewed entries).

Sub-pathway: L-seryl-tRNA(Sec) from L-serine and tRNA(Sec)
Step 1 of 1: serine--tRNA ligase (EC 6.1.1.11). Genes: serS (VT50_0216510, A0A1V4D4Q3)
  tRNA(Ser) + L-serine + ATP = L-seryl-tRNA(Ser) + AMP + diphosphate + H(+) [RHEA:12292]
  tRNA(Sec) + L-serine + ATP = L-seryl-tRNA(Sec) + AMP + diphosphate + H(+) [RHEA:42580]
